# Protein biosynthesis > organelle machinery > plastidial ribosome > small ribosomal subunit proteome > component psRPS6

Organism: Gossypium hirsutum
Source: MapMan bin assignment (PLAZA 5.0)

Genes assigned to this bin (2):
- Gohir.A12G238200
- Gohir.D12G239300

Identifier: 17.7.2.2.6
Parent bin: Protein biosynthesis > organelle machinery > plastidial ribosome > small ribosomal subunit proteome
